Organism: Candidatus Uabimicrobium amorphum. Proteins placed by automatic annotation (unreviewed entries).

Sub-pathway: AMP from IMP
Step 1 of 2: adenylosuccinate synthase (EC 6.3.4.4). Genes: purA (UABAM_05692, A0A5S9ISH1), purA (UABAM_06363, A0A5S9ITN3)
  IMP + L-aspartate + GTP = N(6)-(1,2-dicarboxyethyl)-AMP + GDP + phosphate + 2 H(+) [RHEA:15753]

Pathway: AMP biosynthesis via de novo pathway (purine metabolism) in Candidatus Uabimicrobium amorphum.
